16bestgem Chordaria linearis: Reactions with no subsystem (part 1 of 10)
Organism: Chordaria linearis
1070 reactions and 3172 genes.

reaction | equation | compartment | EC | gene rule | PMID
1.1.1.197-RXN: (13E)-(15S)-11alpha,15-dihydroxy-9-oxoprost-13-enoate:NADP+ | prostaglandin E1 + NADP+ <-> 15-dehydro-prostaglandin E1 + NADPH + H+ | cytosol | - | (C_linearis_contig17_3920_1) or (C_linearis_contig1_177_1) | -
1.1.1.271-RXN: GDP-4-keto-6-deoxy-D-mannose-3,5-epimerase-4-reductase | GDP-4-dehydro-α-D-rhamnose + NADPH + H+ -> GDP-β-L-fucose + NADP+ | cytosol | - | (C_linearis_contig42_10416_1) or (C_linearis_contig2_4775_1) | -
2.4.1.214-RXN: GDP-L-Fuc:Asn-linked GlcNAc alpha1,3-fucosyltransferase | GDP-β-L-fucose + Man3(GlcNAc)4-[protein] -> a β-D-GlcNAc-(1→2)-α-D-Man-(1→3)-[β-D-GlcNAc-(1→2)-α-D-Man-(1→6)]-[β-D-Xyl-(1→2)]-β-D-Man-(1→4)-β-D-GlcNAc-(1→4)-[α-L-Fuc-(1→3)]-β-D-GlcNAc}-N-Asn-[protein] + H+ + GDP | cytosol | - | C_linearis_contig33_8666_1 | -
2.4.1.221-RXN: GDP-L-fucose:polypeptide fucosyltransferase | GDP-β-L-fucose + a [protein]-L-serine -> GDP + a [protein]-3-O-α-L-fucosyl-L-serine + H+ | cytosol | - | (C_linearis_contig50_11848_1) or (C_linearis_contig43_10658_1) | -
RXN-18238 | GDP-β-L-fucose + a type 4 histo-blood group antigen precursor disaccharide -> an H type 4 histo-blood group antigen + GDP + H+ | cytosol | - | C_linearis_contig45_10904_1 | -
RXN-18239 | GDP-β-L-fucose + a type 5 histo-blood group antigen precursor disaccharide -> an H type 5 histo-blood group antigen + GDP + H+ | cytosol | - | C_linearis_contig45_10904_1 | -
RXN-22953 | GDP-β-L-fucose + a [protein]-(L-serine/L-threonine) -> GDP + a [protein]-3-O-α-L-fucosy-(L-serine/L-threonine) + H+ | cytosol | - | (C_linearis_contig50_11848_1) or (C_linearis_contig43_10658_1) | -
RXN-22955 | GDP-β-L-fucose + a [protein with EGF-like domain]-(L-serine/L-threonine) -> GDP + a [protein with EGF-like domain]-3-O-α-L-fucosy-(L-serine/L-threonine) + H+ | cytosol | - | (C_linearis_contig43_10658_1) or (C_linearis_contig50_11848_1) | -
1.1.4.2-RXN: vitamin-K-epoxide reductase (warfarin-insensitive) | L-dithiothreitol + vitamin K 2,3-epoxide -> oxidized dithiothreitol + 3-hydroxy-2-methyl-3-phytyl-2,3-dihydronaphthoquinone | cytosol | - | C_linearis_contig22_5718_1 | -
1.14.13.8-RXN: N,N-dimethylaniline,NADPH:oxygen oxidoreductase(N-oxide-forming) | H+ + N,N-dimethylaniline + dioxygen + NADPH -> N,N-dimethylaniline-N-oxide + H2O + NADP+ | cytosol | - | (C_linearis_contig37_9306_1) or (C_linearis_contig69_14247_1) or (C_linearis_contig13_2405_1) or (C_linearis_contig3_7854_1) or (C_linearis_contig7_14326_1) or (C_linearis_contig3_7855_1) | -
1.3.1.20-RXN: trans-1,2-dihydrobenzene-1,2-diol:NADP+ oxidoreductase | (1R,2R)-cyclohexa-3,5-diene-1,2-diol + NADP+ <-> catechol + NADPH + H+ | cytosol | - | (C_linearis_contig23_5903_1) or (C_linearis_contig37_9302_1) or (C_linearis_contig8_15636_1) | -
1.8.1.4-RXN: LDP-Glc | a [lipoyl-carrier protein]-N6-[(R)-dihydrolipoyl]-L-lysine + NAD+ -> a [lipoyl-carrier protein]-N6-[(R)-lipoyl]-L-lysine + NADH + H+ | cytosol | - | (C_linearis_contig56_12592_1) or (C_linearis_contig3_7710_1) or (C_linearis_contig3_7528_1) or (C_linearis_contig36_9089_1) | -
11-BETA-HYDROXYSTEROID-DEHYDROGENASE-RXN: 11-beta-hydroxysteroid dehydrogenase [NAD(P)] | an 11-β-hydroxysteroid + NADP+ <-> an 11-oxosteroid + NADPH + H+ | cytosol | - | C_linearis_contig34_8818_1 | -
2-CARBOXY-D-ARABINITOL-1-PHOSPHATASE-RXN: 2-Carboxy-D-arabinitol-1-phosphate 1-phosphohydrolase | H2O + 2-carboxy-D-arabinitol 1-phosphate -> phosphate + 2-carboxy-D-arabinitol | cytosol | - | C_linearis_contig13_2477_1 | -
2.1.1.124-RXN: S-adenosyl-L-methionine:[cytochrome c]-arginine Nomega-methyltransferase | S-adenosyl-L-methionine + [cytochrome c]-L-arginine -> [cytochrome c]-Nω-methyl-arginine + S-adenosyl-L-homocysteine + H+ | cytosol | - | (C_linearis_contig3_7825_1) or (C_linearis_contig4_9894_1) or (C_linearis_contig24_6116_1) or (C_linearis_contig3_7780_1 and C_linearis_contig58_12745_1) or (C_linearis_contig53_12211_1) or (C_linearis_contig58_12745_1) or (C_linearis_contig3_7780_1) or (C_linearis_contig104_863_1) or (C_linearis_contig5_11569_1) or (C_linearis_contig26_6606_1) or (C_linearis_contig52_12122_1) or (C_linearis_contig37_9424_1) | -
RXN-16889: protein-arginine omega-N monomethyltransferase | S-adenosyl-L-methionine + a [protein]-L-arginine <-> S-adenosyl-L-homocysteine + a [protein]-Nω-methyl-L-arginine + H+ | cytosol | - | (C_linearis_contig58_12745_1) or (C_linearis_contig4_9894_1) or (C_linearis_contig53_12212_1) or (C_linearis_contig53_12211_1) or (C_linearis_contig24_6116_1) or (C_linearis_contig3_7780_1) or (C_linearis_contig3_7825_1) or (C_linearis_contig27_6738_1) or (C_linearis_contig104_863_1) or (C_linearis_contig3_7780_1 and C_linearis_contig58_12745_1) or (C_linearis_contig5_11569_1) or (C_linearis_contig26_6606_1) or (C_linearis_contig52_12122_1) or (C_linearis_contig37_9424_1) | -
2.1.1.125-RXN: S-adenosyl-L-methionine:histone-arginine Nomega-methyltransferase | S-adenosyl-L-methionine + [histone]-L-arginine -> S-adenosyl-L-homocysteine + [histone]-Nω-methyl-arginine + 2 H+ | cytosol | - | (C_linearis_contig4_9894_1) or (C_linearis_contig5_11569_1) or (C_linearis_contig24_6116_1) or (C_linearis_contig3_7780_1 and C_linearis_contig58_12745_1) or (C_linearis_contig26_6606_1) or (C_linearis_contig53_12211_1) or (C_linearis_contig3_7825_1) or (C_linearis_contig52_12122_1) or (C_linearis_contig104_863_1) or (C_linearis_contig37_9424_1) or (C_linearis_contig3_7780_1) or (C_linearis_contig58_12745_1) | -
2.1.1.126-RXN: S-adenosyl-L-methionine:[myelin-basic-protein]-arginine Nomega-methyltransferase | [myelin basic protein]-L-arginine + S-adenosyl-L-methionine -> [myelin basic protein]-Nω-methyl-arginine + H+ + S-adenosyl-L-homocysteine | cytosol | - | (C_linearis_contig3_7825_1) or (C_linearis_contig4_9894_1) or (C_linearis_contig24_6116_1) or (C_linearis_contig3_7780_1 and C_linearis_contig58_12745_1) or (C_linearis_contig53_12211_1) or (C_linearis_contig3_7780_1) or (C_linearis_contig58_12745_1) or (C_linearis_contig104_863_1) or (C_linearis_contig5_11569_1) or (C_linearis_contig26_6606_1) or (C_linearis_contig52_12122_1) or (C_linearis_contig37_9424_1) | -
2.1.1.127-RXN | 3 S-adenosyl-L-methionine + a [ribulose-1,5-bisphosphate-carboxylase]-lysine -> a [ribulose-1,5-bisphosphate-carboxylase]-N6,N6,N6-trimethyl-L-lysine + 3 S-adenosyl-L-homocysteine + 3 H+ | cytosol | - | (C_linearis_contig8_15463_1) or (C_linearis_contig91_16794_1) or (C_linearis_contig16_3570_1) | -
2.1.1.145-RXN: trans-aconitate 3-methyltransferase | S-adenosyl-L-methionine + trans-aconitate -> (E)-2-(methoxycarbonylmethyl)butenedioate + S-adenosyl-L-homocysteine | cytosol | - | C_linearis_contig25_6347_1 | -
2.1.1.34-RXN: S-adenosyl-L-methionine:tRNA (guanosine18-2'-O)-methyltransferase | S-adenosyl-L-methionine + a guanosine18 in tRNA -> S-adenosyl-L-homocysteine + a 2'-O-methylguanosine18 in tRNA + H+ | cytosol | - | (C_linearis_contig61_13335_1) or (C_linearis_contig13_2267_1) or (C_linearis_contig61_13336_1 and C_linearis_contig61_13335_1) or (C_linearis_contig17_4037_1) or (C_linearis_contig11_1364_1) or (C_linearis_contig59_12859_1) or (C_linearis_contig61_13336_1) | -
2.1.1.60-RXN: S-adenosyl-L-methionine:calmodulin-L-lysine 6-N-methyltransferase | S-adenosyl-L-methionine + a [calmodulin] L-lysine -> a [calmodulin] N6-methyl-L-lysine + S-adenosyl-L-homocysteine + 2 H+ | cytosol | - | C_linearis_contig70_14697_1 | -
2.1.1.62-RXN: mRNA (2'-O-methyladenosine-N6-)-methyltransferase | S-adenosyl-L-methionine + a 5'-(N7-methyl 5'-triphosphoguanosine)-(2'-O-methyladenosine)-[mRNA] -> a 5'-(N7-methyl 5'-triphosphoguanosine)-(N6,2'-O-dimethyladenosine)-[mRNA] + S-adenosyl-L-homocysteine + H+ | cytosol | - | (C_linearis_contig57_12677_1) or (C_linearis_contig5_11578_1) or (C_linearis_contig55_12498_1 and C_linearis_contig113_1560_1) or (C_linearis_contig51_11877_1) | -
2.1.1.77-RXN: D-aspartyl/L-isoaspartyl methyltransferase | S-adenosyl-L-methionine + a [protein]-L-β-isoaspartate -> S-adenosyl-L-homocysteine + a protein L-β-isoaspartate α-methyl ester | cytosol | - | (C_linearis_contig13_2334_1) or (C_linearis_contig86_16188_1) or (C_linearis_contig21_5461_1) | -
2.3.1.97-RXN: Tetradecanoyl-CoA:glycylpeptide N-tetradecanoyltransferase | myristoyl-CoA + an N-terminal glycyl-[protein] -> an N-terminal N-myristoyl-glycyl-[protein] + CoA + H+ | cytosol | - | C_linearis_contig1_208_1 | -
2.4.1.198-RXN | UDP-N-acetyl-α-D-glucosamine + a 1-phosphatidyl-1D-myo-inositol -> UDP + H+ + a 6-(N-acetyl-α-D-glucosaminyl)-1-phosphatidyl-1D-myo-inositol | cytosol | - | (C_linearis_contig37_9255_1) or (C_linearis_contig83_16061_1) or (C_linearis_contig2_4713_1) or (C_linearis_contig42_10495_1) or (C_linearis_contig91_16809_1) or (C_linearis_contig83_16061_1 and C_linearis_contig83_16060_1) | -
3.1.1.69-RXN: 6-(N-acetyl-alpha-D-glucosaminyl)-1-phosphatidyl-1D-myo-inositol acetylhydrolase | a 6-(N-acetyl-α-D-glucosaminyl)-1-phosphatidyl-1D-myo-inositol + H2O -> acetate + 6-(α-D-glucosaminyl)-1-phosphatidyl-1D-myo-inositol | cytosol | - | C_linearis_contig54_12354_1 | -
RXN-22319 | acetic acid <-> H+ + acetate | cytosol | - | - | -
3.1.4.47-RXN: 6-(alpha-D-glucosaminyl)-1-phosphatidyl-1D-myo-inositol | 6-(α-D-glucosaminyl)-1-phosphatidyl-1D-myo-inositol -> 6-(α-D-glucosaminyl)-1D-myo-inositol 1,2-cyclic phosphate + a 1,2-diacyl-sn-glycerol | cytosol | - | C_linearis_contig42_10401_1 and C_linearis_contig42_10398_1 | -
2.3.1.158-RXN: PDAT | a 1,2-diacyl-sn-glycerol + a phospholipid -> a triacyl-sn-glycerol + a lysophospholipid | cytosol | - | (C_linearis_contig13_2358_1) or (C_linearis_contig10_585_1) or (C_linearis_contig89_16422_1 and C_linearis_contig13_2358_1) or (C_linearis_contig80_15902_1) | -
RXN-21069 | a lysophospholipid + H2O -> a carboxylate + a glycerophosphodiester + H+ | cytosol | - | (C_linearis_contig51_11952_1) or (C_linearis_contig3_7800_1) or (C_linearis_contig24_6162_1) or (C_linearis_contig80_15865_1 and C_linearis_contig44_10886_1) | -
2.7.8.27-RXN: SM synthase | a ceramide + a phosphatidylcholine <-> a sphingomyelin + a 1,2-diacyl-sn-glycerol | cytosol | - | (C_linearis_contig57_12693_1 and C_linearis_contig4_9750_1) or (C_linearis_contig53_12302_1) | -
SPHINGOMYELIN-PHOSPHODIESTERASE-RXN: neutral sphingomyelinase | a sphingomyelin + H2O -> a ceramide + phosphocholine + H+ | cytosol | - | (C_linearis_contig74_14992_1) or (C_linearis_contig26_6542_1) | -
RXN-21845 | a 1-phosphatidyl-1D-myo-inositol + a ceramide -> a 1,2-diacyl-sn-glycerol + an inositol-phosphoceramide | cytosol | - | C_linearis_contig57_12693_1 and C_linearis_contig4_9750_1 | -
2.4.1.207-RXN: endo-xyloglucan transferase | a donor xyloglucan + an acceptor xyloglucan <-> a donor Xyloglucan with cleaved xyloglucanyl segment + an acceptor xyloglucan with xyloglucanyl segment | cytosol | - | (C_linearis_contig4_9769_1 and C_linearis_contig6_13044_1) or (C_linearis_contig6_13044_1) or (C_linearis_contig4_9769_1) | -
2.4.1.229-RXN: Skp1-HyPro GlcNAc-transferase | UDP-N-acetyl-α-D-glucosamine + a [protein]-trans-4-hydroxy-L-proline -> a protein-O-(N-acetyl-D-glucosaminyl)-trans-4-hydroxy-L-proline + UDP + H+ | cytosol | - | (C_linearis_contig15_3304_1) or (C_linearis_contig53_12248_1) or (C_linearis_contig15_3131_1) or (C_linearis_contig37_9419_1) | -
2.4.1.244-RXN: N-acetyl-beta-glucosaminyl-glycoprotein 4-beta-N-acetylgalactosaminyltransferase | UDP-N-acetyl-α-D-galactosamine + an N-acetyl-β-D-glucosaminyl-R <-> N-acetyl-β-D-galactosaminyl-(1->4)-N-acetyl-β-D-glucosaminyl-[protein] + H+ + UDP | cytosol | - | (C_linearis_contig50_11817_1) or (C_linearis_contig40_10106_1) | -
2.4.1.45-RXN: 2-hydroxyacylsphingosine 1-beta-galactosyltransferase | UDP-α-D-galactose + a 2-(2-hydroxyacyl)sphingosine -> a 1-(β-D-galactosyl)-2-(2-hydroxyacyl)sphingosine + H+ + UDP | cytosol | - | (C_linearis_contig134_2657_1) or (C_linearis_contig74_15021_1) | -
2.4.1.94-RXN: N-acetylglucosaminyltransferase I | UDP-N-acetyl-α-D-glucosamine + a [protein]-L-asparagine <-> a [protein]-N4-(N-acetyl-β-D-glucosaminyl)-L-asparagine + UDP + H+ | cytosol | - | (C_linearis_contig31_8315_1) or (C_linearis_contig98_17143_1) or (C_linearis_contig88_16369_1) or (C_linearis_contig25_6293_1) or (C_linearis_contig28_7065_1) or (C_linearis_contig27_6966_1) or (C_linearis_contig128_2169_1) or (C_linearis_contig21_5412_1) or (C_linearis_contig16_3784_1) or (C_linearis_contig1_53_1) or (C_linearis_contig3_7934_1) | -
3.5.1.52-RXN: Jack-bean glycopeptidase | a [protein]-N4-(N-acetyl-β-D-glucosaminyl)-L-asparagine + H2O -> N-acetyl-β-glucosaminylamine + a [protein]-L-aspartate + H+ | cytosol | - | (C_linearis_contig63_13577_1) or (C_linearis_contig3_7507_1) or (C_linearis_contig11_1315_1) or (C_linearis_contig63_13577_1 and C_linearis_contig3_7507_1) or (C_linearis_contig69_14318_1) or (C_linearis_contig3_7843_1) | -
PEPTIDE-ASPARTATE-BETA-DIOXYGENASE-RXN: aspartate beta-hydroxylase | a [protein]-L-aspartate + dioxygen + 2-oxoglutarate -> succinate + CO2 + a [protein]-3-hydroxy-L-aspartate | cytosol | - | (C_linearis_contig66_13889_1) or (C_linearis_contig20_5201_1) or (C_linearis_contig52_12146_1) or (C_linearis_contig58_12746_1) or (C_linearis_contig15_3142_1) or (C_linearis_contig8_15558_1) or (C_linearis_contig66_13888_1) or (C_linearis_contig105_944_1) | -
RXN-15378 | caldariellaquinone + succinate -> caldariellaquinol + fumarate | cytosol | - | (C_linearis_contig68_14155_1) or (C_linearis_contig74_15039_1) or (C_linearis_contig1_238_1) or (C_linearis_contig86_16190_1) or (C_linearis_contig3_7985_1) | -
FUMARATE-REDUCTASE-NADH-RXN: succinate:NAD+ oxidoreductase | fumarate + NADH + H+ -> succinate + NAD+ | cytosol | - | C_linearis_contig3_7985_1 | -
RXN-17810 | 2-oxoglutarate + an N1-methyladenine in mRNA + dioxygen <-> an adenine in mRNA + succinate + CO2 + formaldehyde | cytosol | - | C_linearis_contig14_2836_1 | -
RXN-17811 | an N6-methyladenine in mRNA + 2-oxoglutarate + dioxygen <-> an adenine in mRNA + formaldehyde + succinate + CO2 | cytosol | - | (C_linearis_contig41_10340_1) or (C_linearis_contig63_13625_1) or (C_linearis_contig63_13625_1 and C_linearis_contig63_13624_1) or (C_linearis_contig63_13624_1) or (C_linearis_contig41_10341_1) | -
RXN-21393 | menaquinone-9 + succinate -> menaquinol-9 + fumarate | cytosol | - | (C_linearis_contig68_14155_1) or (C_linearis_contig74_15039_1) or (C_linearis_contig1_238_1) or (C_linearis_contig86_16190_1) or (C_linearis_contig3_7985_1) | -
RXN-22643 | glutathione + fumarate -> S-(2-succinyl)-glutathione | cytosol | - | - | -
SUCCINATE-DEHYDROGENASE-UBIQUINONE6-RXN: succinate dehydrogenase (ubiquinone-6), mitochondrial | ubiquinone-6 + succinate -> ubiquinol-6 + fumarate | cytosol | - | (C_linearis_contig1_238_1) or (C_linearis_contig74_15039_1) or (C_linearis_contig86_16190_1) or (C_linearis_contig68_14155_1) or (C_linearis_contig3_7985_1) | -
2.7.11.10-RXN | ATP + an IκB protein <-> ADP + a phosphorylated IκB protein | cytosol | - | (C_linearis_contig22_5672_1) or (C_linearis_contig22_5765_1) or (C_linearis_contig4_10055_1) or (C_linearis_contig39_9669_1) or (C_linearis_contig97_17065_1) or (C_linearis_contig29_7338_1) or (C_linearis_contig97_17065_1 and C_linearis_contig22_5765_1) | -
2.7.11.14-RXN: ATP:rhodopsin phosphotransferase | a rhodopsin + ATP <-> a phosphorhodopsin + ADP | cytosol | - | C_linearis_contig2_4931_1 | -
2.7.11.15-RXN: ADRBK1 | ATP + a β-adrenergic receptor <-> ADP + a phosphorylated β-adrenergic receptor | cytosol | - | (C_linearis_contig91_16842_1) or (C_linearis_contig2_4931_1) | -
2.7.11.16-RXN: ATP:[G-protein-coupled receptor] phosphotransferase | ATP + a G protein-coupled receptor <-> ADP + a phosphorylated G protein-coupled receptor | cytosol | - | (C_linearis_contig13_2264_1) or (C_linearis_contig59_12831_1) or (C_linearis_contig2_4931_1) or (C_linearis_contig59_12831_1 and C_linearis_contig13_2264_1) or (C_linearis_contig2_4969_1 and C_linearis_contig21_5298_1) | -
2.7.11.18-RXN: ATP:myosin-light-chain O-phosphotransferase | ATP + a [myosin light-chain] L-serine <-> H+ + a [myosin light-chain] L-serine phosphate + ADP | cytosol | - | (C_linearis_contig30_8077_1 and C_linearis_contig82_15977_1 and C_linearis_contig28_7138_1 and C_linearis_contig54_12409_1 and C_linearis_contig104_879_1 and C_linearis_contig28_7092_1) or (C_linearis_contig7_14451_1) or (C_linearis_contig53_12213_1) or (C_linearis_contig31_8340_1) or (C_linearis_contig13_2526_1) or (C_linearis_contig132_2626_1) or (C_linearis_contig27_6815_1) or (C_linearis_contig28_7138_1) | -
2.7.11.19-RXN: ATP:phosphorylase-b phosphotransferase | a phosphorylase b + 2 ATP <-> a phosphorylase a + 2 ADP | cytosol | - | (C_linearis_contig8_15701_1) or (C_linearis_contig116_1665_1) | -
2.7.11.20-RXN: elongation factor-2 kinase | ATP + elongation factor 2 <-> ADP + phosphorylated elongation-factor 2 | cytosol | - | (C_linearis_contig4_9758_1) or (C_linearis_contig48_11186_1) or (C_linearis_contig48_11187_1 and C_linearis_contig48_11186_1) or (C_linearis_contig18_4192_1 and C_linearis_contig18_4191_1 and C_linearis_contig18_4190_1 and C_linearis_contig13_2277_1 and C_linearis_contig18_4193_1) or (C_linearis_contig23_5900_1) or (C_linearis_contig71_14809_1) | -
2.7.11.24-RXN: 2.7.11.13-RXN | ATP + a protein containing an (L-serine/L-threonine)-L-proline motif -> ADP + a protein containing a phosphorylated (L-serine/L-threonine)-L-proline motif + H+ | cytosol | - | (C_linearis_contig18_4370_1) or (C_linearis_contig23_5906_1) or (C_linearis_contig97_17065_1) or (C_linearis_contig4_10055_1) or (C_linearis_contig27_6759_1) or (C_linearis_contig17_3947_1) or (C_linearis_contig23_5905_1) or (C_linearis_contig14_2891_1) or (C_linearis_contig31_8255_1) or (C_linearis_contig22_5765_1) or (C_linearis_contig31_8426_1) or (C_linearis_contig18_4327_1) or (C_linearis_contig98_17127_1) or (C_linearis_contig23_5906_1 and C_linearis_contig31_8426_1) or (C_linearis_contig13_2274_1) or (C_linearis_contig78_15351_1) or (C_linearis_contig98_17127_1 and C_linearis_contig25_6341_1) or (C_linearis_contig39_9669_1) or (C_linearis_contig27_6758_1) or (C_linearis_contig3_7566_1) or (C_linearis_contig15_3090_1) or (C_linearis_contig18_4299_1) or (C_linearis_contig31_8263_1) or (C_linearis_contig43_10696_1) or (C_linearis_contig98_17128_1) or (C_linearis_contig9_16675_1) or (C_linearis_contig25_6341_1) or (C_linearis_contig17_3949_1 and C_linearis_contig17_3947_1) or (C_linearis_contig97_17065_1 and C_linearis_contig22_5765_1) or (C_linearis_contig31_8263_1 and C_linearis_contig18_4370_1 and C_linearis_contig18_4327_1) or (C_linearis_contig76_15216_1) or (C_linearis_contig99_17164_1) or (C_linearis_contig3_7567_1) or (C_linearis_contig17_3949_1) or (C_linearis_contig31_8256_1) | -
2.7.11.25-RXN | ATP + a [MAP kinase kinase]-(L-serine/L-threonine) -> a [MAP kinase kinase] (L-serine/L-threonine) phosphate + H+ + ADP | cytosol | - | (C_linearis_contig68_14191_1) or (C_linearis_contig34_8776_1) or (C_linearis_contig30_8121_1) or (C_linearis_contig19_4482_1) or (C_linearis_contig131_2586_1) or (C_linearis_contig4_9730_1) or (C_linearis_contig30_8180_1) or (C_linearis_contig60_13230_1) or (C_linearis_contig27_6915_1) or (C_linearis_contig39_9669_1) or (C_linearis_contig37_9279_1) or (C_linearis_contig97_17065_1) or (C_linearis_contig4_10055_1) or (C_linearis_contig28_7177_1) or (C_linearis_contig22_5765_1) or (C_linearis_contig30_8179_1) or (C_linearis_contig116_1676_1) or (C_linearis_contig34_8776_1 and C_linearis_contig30_8121_1 and C_linearis_contig4_9730_1 and C_linearis_contig27_6915_1 and C_linearis_contig60_13230_1) or (C_linearis_contig24_6155_1) or (C_linearis_contig19_4472_1) or (C_linearis_contig13_2434_1 and C_linearis_contig13_2426_1) or (C_linearis_contig8_15591_1) or (C_linearis_contig68_14092_1) or (C_linearis_contig20_5216_1) or (C_linearis_contig41_10350_1) or (C_linearis_contig24_6073_1) or (C_linearis_contig97_17065_1 and C_linearis_contig22_5765_1) or (C_linearis_contig7_14572_1 and C_linearis_contig30_8179_1) or (C_linearis_contig9_16739_1) or (C_linearis_contig7_14572_1) or (C_linearis_contig30_8007_1) or (C_linearis_contig37_9279_1 and C_linearis_contig8_15591_1 and C_linearis_contig20_5216_1 and C_linearis_contig85_16148_1 and C_linearis_contig68_14092_1) or (C_linearis_contig60_13230_1 and C_linearis_contig34_8776_1 and C_linearis_contig4_9730_1 and C_linearis_contig30_8121_1) or (C_linearis_contig24_6039_1) | -
2.7.11.30-RXN | ATP + a [receptor protein] Ser/Thr -> ADP + a [receptor protein] (L-serine/L-threonine) phosphate + H+ | cytosol | - | (C_linearis_contig89_16430_1) or (C_linearis_contig4_10055_1) or (C_linearis_contig97_17065_1) or (C_linearis_contig22_5765_1) or (C_linearis_contig39_9669_1) or (C_linearis_contig10_543_1) or (C_linearis_contig141_2980_1) or (C_linearis_contig74_15059_1) or (C_linearis_contig97_17065_1 and C_linearis_contig22_5765_1) or (C_linearis_contig92_16861_1) | -
2.7.11.4-RXN: ATP:[3-methyl-2-oxobutanoate dehydrogenase (acetyl-transferring)] phosphotransferase | ATP + a branched-chain 2-keto acid dehydrogenase <-> ADP + a phosphorylated branched-chain 2-keto acid dehydrogenase | cytosol | - | C_linearis_contig11_1258_1 | -
2.7.11.7-RXN: myosin heavy chain kinase | a myosin heavy chain + ATP <-> a myosin-heavy chain-phosphate + ADP | cytosol | - | (C_linearis_contig22_5573_1) or (C_linearis_contig3_7761_1) or (C_linearis_contig61_13377_1 and C_linearis_contig12_1962_1) or (C_linearis_contig61_13377_1) or (C_linearis_contig52_12156_1) or (C_linearis_contig4_9758_1) | -
2.7.11.8-RXN | Fas-activated serine/threonine protein + ATP <-> Fas-activated serine/threonine phosphoprotein + ADP | cytosol | - | (C_linearis_contig4_10055_1) or (C_linearis_contig97_17065_1) or (C_linearis_contig22_5765_1) or (C_linearis_contig39_9669_1) or (C_linearis_contig97_17065_1 and C_linearis_contig22_5765_1) | -
2.7.11.9-RXN | Goodpasture antigen-binding protein + ATP <-> Goodpasture antigen-binding phosphoprotein + ADP | cytosol | - | (C_linearis_contig22_5765_1) or (C_linearis_contig4_10055_1) or (C_linearis_contig39_9669_1) or (C_linearis_contig97_17065_1) or (C_linearis_contig97_17065_1 and C_linearis_contig22_5765_1) | -
2.7.12.1-RXN: 2.7.11.13-RXN | ATP + a [protein]-L-serine -> ADP + a [protein]-O-phospho-L-serine + H+ | cytosol | - | (C_linearis_contig59_12831_1 and C_linearis_contig13_2264_1) or (C_linearis_contig19_4591_1 and C_linearis_contig10_622_1) or (C_linearis_contig54_12385_1) or (C_linearis_contig41_10362_1) or (C_linearis_contig36_9081_1) or (C_linearis_contig8_15536_1) or (C_linearis_contig89_16430_1) or (C_linearis_contig97_17065_1) or (C_linearis_contig35_8923_1) or (C_linearis_contig117_1725_1) or (C_linearis_contig39_9669_1) or (C_linearis_contig59_12831_1) or (C_linearis_contig7_14616_1) or (C_linearis_contig40_10141_1) or (C_linearis_contig19_4480_1) or (C_linearis_contig77_15280_1) or (C_linearis_contig50_11769_1 and C_linearis_contig50_11770_1) or (C_linearis_contig90_16761_1) or (C_linearis_contig23_6021_1) or (C_linearis_contig11_1335_1 and C_linearis_contig11_1333_1) or (C_linearis_contig41_10374_1) or (C_linearis_contig89_16412_1 and C_linearis_contig89_16411_1) or (C_linearis_contig79_15390_1 and C_linearis_contig85_16150_1) | -
2.7.12.2-RXN: MAP kinase kinase | ATP + a [mitogen-activated protein kinase]-L-threonine <-> a [mitogen-activated protein kinase] L-threonine phosphate + ADP + H+ | cytosol | - | (C_linearis_contig4_9795_1) or (C_linearis_contig18_4299_1) or (C_linearis_contig3_7566_1) or (C_linearis_contig43_10696_1) or (C_linearis_contig31_8246_1) or (C_linearis_contig31_8255_1) or (C_linearis_contig3_7567_1) or (C_linearis_contig44_10881_1) or (C_linearis_contig66_13960_1) or (C_linearis_contig15_3090_1) or (C_linearis_contig9_16675_1) or (C_linearis_contig31_8256_1) | -
2.7.4.10-RXN: GTP:AMP phosphotransferase | a nucleoside triphosphate + AMP <-> a nucleoside diphosphate + ADP | cytosol | - | (C_linearis_contig3_7511_1) or (C_linearis_contig10_623_1) | -
2.7.7.8-RXN | a single-stranded RNA + phosphate <-> a single-stranded RNA + a nucleoside diphosphate | cytosol | - | (C_linearis_contig45_10907_1) or (C_linearis_contig14_2844_1) or (C_linearis_contig11_1234_1) or (C_linearis_contig14_2844_1 and C_linearis_contig11_1234_1) | -
NUCLEOSIDE-DIPHOSPHATASE-RXN: ATP pyrophosphohydrolase | a nucleoside diphosphate + H2O -> a nucleoside 5'-monophosphate + phosphate + H+ | cytosol | - | (C_linearis_contig96_17044_1) or (C_linearis_contig19_4534_1) or (C_linearis_contig17_3873_1) or (C_linearis_contig37_9301_1) or (C_linearis_contig11_1407_1) or (C_linearis_contig45_10905_1) | -
RXN-6222: NDP-glucose:D-fructose 2-alpha-D-glucosyltransferase | a nucleoside diphosphate-glucose + D-fructofuranose <-> a nucleoside diphosphate + sucrose + H+ | cytosol | - | (C_linearis_contig5_11673_1) or (C_linearis_contig33_8641_1) | -
2.7.7.11-RXN: UTP:xylose-1-phosphate uridylyltransferase | H+ + α-D-xylose 1-phosphate + UTP <-> UDP-α-D-xylose + diphosphate | cytosol | - | (C_linearis_contig10_453_1) or (C_linearis_contig55_12481_1) | -
2.7.7.64-RXN: UTP-monosaccharide-1-phosphate uridylyltransferase | UTP + a sugar 1-phosphate + H+ <-> diphosphate + a UDP-sugar | cytosol | - | (C_linearis_contig60_13318_1) or (C_linearis_contig15_3418_1) or (C_linearis_contig16_3631_1) or (C_linearis_contig55_12481_1) or (C_linearis_contig55_12481_1 and C_linearis_contig16_3631_1) or (C_linearis_contig27_6886_1) or (C_linearis_contig10_453_1) or (C_linearis_contig82_16032_1) | -
UDPSUGARHYDRO-RXN: UDP-sugar diphosphatase | a UDP-sugar + H2O -> UMP + an α-D-aldose 1-phosphate + 2 H+ | cytosol | - | C_linearis_contig61_13438_1 and C_linearis_contig61_13437_1 | -
2.7.8.17-RXN: UDP-N-acetylglucosamine-lysosomal-enzyme N-acetylglucosaminephosphotransferase | UDP-N-acetyl-α-D-glucosamine + an α-D-Man-(1→2)-α-D-Man-(1→2)-α-D-Man-(1→3)-[α-D-Man-(1→2)-α-D-Man-(1→3)-[α-D-Man-(1→6)]-α-D-Man-(1→6)]-β-D-Man-(1→4)-β-D-GlcNAc-(1→4)-α-D-GlcNAc-L-asparaginyl-[lysosomal protein] -> an α-D-GlcNAc-(phospho)-6-α-D-Man-(1→2)-α-D-Man-(1→2)-α-D-Man-(1→3)-[α-D-Man-(1→2)-α-D-Man-(1→3)-[α-D-Man-(1→6)]-α-D-Man-(1→6)]-β-D-Man-(1→4)-β-D-GlcNAc-(1→4)-α-D-GlcNAc-L-asparaginyl-[lysosomal protein] + UMP + H+ | cytosol | - | C_linearis_contig1_259_1 | -
3.1.4.45-RXN: 2-acetamido-2-deoxy-alpha-D-glucose 1-phosphodiester acetamidodeoxyglucohydrolase | an α-D-GlcNAc-(phospho)-6-α-D-Man-(1→2)-α-D-Man-(1→2)-α-D-Man-(1→3)-[α-D-Man-(1→2)-α-D-Man-(1→3)-[α-D-Man-(1→6)]-α-D-Man-(1→6)]-β-D-Man-(1→4)-β-D-GlcNAc-(1→4)-α-D-GlcNAc-L-asparaginyl-[lysosomal protein] + H2O -> a 3-phospho-α-D-Man-(1→2)-α-D-Man-(1→2)-α-D-Man-(1→3)-[α-D-Man-(1→2)-α-D-Man-(1→3)-[α-D-Man-(1→6)]-α-D-Man-(1→6)]-β-D-Man-(1→4)-β-D-GlcNAc-(1→4)-α-D-GlcNAc-L-asparaginyl-[lysosomal protein] + N-acetyl-β-D-glucosamine + H+ | cytosol | - | C_linearis_contig68_14185_1 | -
2.7.8.23-RXN: 1-Carboxyvinyl carboxyphosphonate phosphorylmutase (decarboxylating) | 1-carboxyvinyl carboxyphosphonate + H+ <-> CO2 + 3-(hydroxyphosphinoyl)pyruvate | cytosol | - | C_linearis_contig76_15176_1 | -
2.7.9.4-RXN: ATP:alpha-glucan, water phosphotransferase | an α-D-glucan + H2O + ATP -> [6-O-phospho-α-glucan] + AMP + phosphate + 2 H+ | cytosol | - | (C_linearis_contig4_10008_1) or (C_linearis_contig29_7291_1) or (C_linearis_contig51_12002_1) or (C_linearis_contig30_8145_1 and C_linearis_contig30_8146_1) | -
3.1.1.23-RXN: acylglycerol lipase | a 1-acyl-sn-glycerol + H2O -> glycerol + a fatty acid + H+ | cytosol | - | (C_linearis_contig30_8142_1) or (C_linearis_contig76_15159_1) or (C_linearis_contig2_4904_1) or (C_linearis_contig9_16550_1) or (C_linearis_contig95_16973_1 and C_linearis_contig25_6386_1) or (C_linearis_contig2_4955_1 and C_linearis_contig32_8550_1) or (C_linearis_contig35_9034_1) or (C_linearis_contig3_7800_1) | -
3.1.1.47-RXN: 1-alkyl-2-acetyl-sn-glycero-3-phosphocholine acetohydrolase | H2O + a 2-acetyl-1-alkyl-sn-glycero-3-phosphocholine -> acetate + a 1-alkyl-2-lyso-sn-glycero-3-phosphocholine + H+ | cytosol | - | (C_linearis_contig3_7506_1) or (C_linearis_contig57_12667_1) or (C_linearis_contig1_7_1) or (C_linearis_contig23_5823_1) | -
3.1.1.56-RXN: 4-Methylumbelliferyl-acetate acylhydrolase | 4-methylumbelliferyl acetate + H2O -> H+ + acetate + 4-methylumbelliferone | cytosol | - | (C_linearis_contig10_605_1) or (C_linearis_contig71_14739_1) | -
3.1.13.1-RXN: Exoribonuclease II | RNase II degradation substrate mRNA + H2O -> a nucleoside 5'-monophosphate | cytosol | - | C_linearis_contig30_8048_1 | -
3.1.13.4-RXN: 2',3'-exoribonuclease | a mRNA with poly(A) tail + H2O -> an mRNA + AMP | cytosol | - | (C_linearis_contig3_7919_1) or (C_linearis_contig43_10656_1) or (C_linearis_contig13_2268_1) or (C_linearis_contig68_14141_1) or (C_linearis_contig9_16475_1) or (C_linearis_contig48_11193_1) or (C_linearis_contig2_4859_1) or (C_linearis_contig102_783_1) or (C_linearis_contig58_12763_1) or (C_linearis_contig4_9918_1) or (C_linearis_contig13_2388_1) or (C_linearis_contig2_4827_1) or (C_linearis_contig31_8275_1) or (C_linearis_contig102_791_1) or (C_linearis_contig71_14805_1) or (C_linearis_contig29_7457_1) or (C_linearis_contig99_17160_1) or (C_linearis_contig11_1293_1) or (C_linearis_contig29_7267_1 and C_linearis_contig14_2960_1) or (C_linearis_contig35_8977_1 and C_linearis_contig35_8978_1) | -
3.1.2.22-RXN: palmitoyl-(protein) hydrolase | a palmitoylated protein + H2O -> palmitate + a protein | cytosol | - | (C_linearis_contig48_11243_1) or (C_linearis_contig3_7800_1) or (C_linearis_contig81_15952_1) | -
3.4.21.102-RXN: 3.4.21.92-RXN | a protein + H2O -> 2 a peptide + 2 H+ | cytosol | - | (C_linearis_contig9_16488_1) or (C_linearis_contig25_6388_1) or (C_linearis_contig77_15267_1) or (C_linearis_contig69_14299_1) or (C_linearis_contig23_5982_1) or (C_linearis_contig8_15691_1 and C_linearis_contig71_14835_1) or (C_linearis_contig8_15596_1) or (C_linearis_contig14_2757_1) | -
RXN-14998 | a complement C5 precursor + H2O <-> a complement 5 α chain + a peptide | cytosol | - | (C_linearis_contig64_13749_1 and C_linearis_contig64_13750_1 and C_linearis_contig64_13748_1) or (C_linearis_contig3_7651_1) or (C_linearis_contig29_7395_1) or (C_linearis_contig55_12494_1) | -
3.4.21.47-RXN: C3 convertase | H2O + a complement 5 α chain -> a C5a anaphylatoxin + a complement C5 α' chain | cytosol | - | C_linearis_contig52_12139_1 | -
3.4.21.107-RXN: 3.4.21.92-RXN | H2O + a protein -> 2 a peptide + 2 H+ | cytosol | - | (C_linearis_contig28_7135_1) or (C_linearis_contig3_7789_1) | -
3.4.21.108-RXN: 3.4.21.92-RXN | H2O + a protein -> 2 a peptide | cytosol | - | C_linearis_contig87_16318_1 and C_linearis_contig6_13125_1 and C_linearis_contig15_3070_1 | -
3.4.21.112-RXN: 3.4.21.92-RXN | H2O + a protein -> 2 a peptide + 2 H+ | cytosol | - | (C_linearis_contig11_1350_1) or (C_linearis_contig93_16908_1 and C_linearis_contig93_16909_1 and C_linearis_contig93_16910_1) or (C_linearis_contig93_16908_1 and C_linearis_contig93_16909_1) | -
3.4.21.26-RXN: 3.4.21.92-RXN | a protein + H2O -> 2 H+ + 2 a peptide | cytosol | - | C_linearis_contig34_8780_1 | -
3.4.21.50-RXN: 3.4.21.92-RXN | a protein + H2O -> 2 a peptide + 2 H+ | cytosol | - | C_linearis_contig71_14783_1 | -
3.4.21.53-RXN: 3.4.21.92-RXN | a protein + H2O -> 2 a peptide + 2 H+ | cytosol | - | (C_linearis_contig43_10632_1) or (C_linearis_contig20_5017_1) or (C_linearis_contig37_9389_1) or (C_linearis_contig61_13450_1) or (C_linearis_contig131_2595_1) | -
3.4.21.61-RXN: 3.4.21.92-RXN | H2O + a protein -> 2 a peptide + 2 H+ | cytosol | - | (C_linearis_contig64_13749_1 and C_linearis_contig64_13750_1 and C_linearis_contig64_13748_1) or (C_linearis_contig55_12494_1) or (C_linearis_contig29_7395_1) or (C_linearis_contig3_7651_1) | -
3.4.21.66-RXN: 3.4.21.92-RXN | a protein + H2O -> 2 a peptide + 2 H+ | cytosol | - | C_linearis_contig71_14768_1 and C_linearis_contig121_2059_1 and C_linearis_contig71_14742_1 and C_linearis_contig121_2060_1 | -
3.4.21.92-RXN | a protein + ATP + 2 H2O -> 2 a peptide + ADP + phosphate + 3 H+ | cytosol | - | (C_linearis_contig73_14937_1) or (C_linearis_contig39_9558_1) or (C_linearis_contig1_162_1) or (C_linearis_contig27_6771_1) or (C_linearis_contig43_10669_1) or (C_linearis_contig12_1880_1) or (C_linearis_contig56_12555_1) or (C_linearis_contig43_10658_1) or (C_linearis_contig89_16426_1) or (C_linearis_contig29_7384_1) | -
3.4.22.1-RXN: 3.4.21.92-RXN | a protein + H2O -> 2 a peptide + 2 H+ | cytosol | - | (C_linearis_contig98_17118_1) or (C_linearis_contig24_6223_1) or (C_linearis_contig6_13201_1) or (C_linearis_contig13_2447_1) or (C_linearis_contig12_1964_1) or (C_linearis_contig13_2245_1) | -
3.4.22.15-RXN: 3.4.21.92-RXN | a protein + H2O -> 2 a peptide + 2 H+ | cytosol | - | (C_linearis_contig42_10494_1) or (C_linearis_contig39_9719_1) or (C_linearis_contig35_8955_1) or (C_linearis_contig54_12397_1) or (C_linearis_contig73_14932_1) or (C_linearis_contig12_1964_1) or (C_linearis_contig39_9719_1 and C_linearis_contig35_8955_1) or (C_linearis_contig13_2245_1) or (C_linearis_contig54_12397_1 and C_linearis_contig42_10494_1) or (C_linearis_contig6_13201_1) | -
3.4.22.16-RXN: 3.4.21.92-RXN | H2O + a protein -> 2 a peptide + 2 H+ | cytosol | - | (C_linearis_contig13_2245_1) or (C_linearis_contig5_11721_1) or (C_linearis_contig73_14932_1) or (C_linearis_contig12_1964_1) or (C_linearis_contig54_12397_1 and C_linearis_contig42_10494_1) or (C_linearis_contig6_13201_1) | -
3.4.22.34-RXN: 3.4.21.92-RXN | H2O + a protein -> 2 a peptide + 2 H+ | cytosol | - | (C_linearis_contig34_8767_1) or (C_linearis_contig18_4324_1) or (C_linearis_contig4_9839_1) | -
3.4.22.41-RXN: 3.4.21.92-RXN | a protein + H2O -> 2 a peptide + 2 H+ | cytosol | - | C_linearis_contig11_1301_1 | -
3.4.23.1-RXN: 3.4.21.92-RXN | H2O + a protein -> 2 a peptide + 2 H+ | cytosol | - | (C_linearis_contig53_12304_1) or (C_linearis_contig114_1588_1) or (C_linearis_contig8_15618_1) or (C_linearis_contig107_1035_1) or (C_linearis_contig53_12304_1 and C_linearis_contig8_15618_1) | -
3.4.23.25-RXN: 3.4.21.92-RXN | H2O + a protein -> 2 a peptide + 2 H+ | cytosol | - | C_linearis_contig47_11147_1 | -
3.4.23.34-RXN: 3.4.21.92-RXN | a protein + H2O -> 2 a peptide + 2 H+ | cytosol | - | (C_linearis_contig47_11147_1) or (C_linearis_contig10_488_1) | -
3.4.23.40-RXN: 3.4.21.92-RXN | a protein + H2O -> 2 a peptide + 2 H+ | cytosol | - | (C_linearis_contig8_15618_1) or (C_linearis_contig53_12304_1) or (C_linearis_contig53_12304_1 and C_linearis_contig8_15618_1) | -
3.4.23.5-RXN: 3.4.21.92-RXN | H2O + a protein -> 2 a peptide + 2 H+ | cytosol | - | (C_linearis_contig107_1035_1) or (C_linearis_contig47_11147_1) or (C_linearis_contig10_488_1) or (C_linearis_contig53_12304_1) or (C_linearis_contig8_15618_1) or (C_linearis_contig53_12304_1 and C_linearis_contig8_15618_1) | -
3.4.24.15-RXN: 3.4.21.92-RXN | H2O + a protein -> 2 a peptide + 2 H+ | cytosol | - | (C_linearis_contig24_6231_1) or (C_linearis_contig52_12082_1) or (C_linearis_contig24_6231_1 and C_linearis_contig52_12082_1) or (C_linearis_contig29_7471_1) or (C_linearis_contig24_6230_1) | -
3.4.24.37-RXN: 3.4.21.92-RXN | H2O + a protein -> 2 a peptide + 2 H+ | cytosol | - | (C_linearis_contig24_6231_1 and C_linearis_contig52_12082_1) or (C_linearis_contig52_12082_1) or (C_linearis_contig24_6231_1) or (C_linearis_contig29_7471_1) or (C_linearis_contig24_6230_1) | -
3.4.24.40-RXN: 3.4.21.92-RXN | H2O + a protein -> 2 H+ + 2 a peptide | cytosol | - | (C_linearis_contig4_9897_1) or (C_linearis_contig121_2059_1) or (C_linearis_contig71_14768_1 and C_linearis_contig121_2059_1 and C_linearis_contig71_14742_1 and C_linearis_contig121_2060_1) or (C_linearis_contig38_9462_1) | -
3.4.24.61-RXN: 3.4.21.92-RXN | H2O + a protein -> 2 a peptide + 2 H+ | cytosol | - | (C_linearis_contig30_8157_1) or (C_linearis_contig28_7184_1) | -
3.4.25.1-RXN: 3.4.21.92-RXN | H2O + a protein -> 2 a peptide + 2 H+ | cytosol | - | (C_linearis_contig5_11683_1) or (C_linearis_contig40_10207_1) or (C_linearis_contig36_9164_1) or (C_linearis_contig71_14822_1) or (C_linearis_contig19_4607_1) or (C_linearis_contig77_15284_1) or (C_linearis_contig9_16537_1 and C_linearis_contig12_1846_1) or (C_linearis_contig17_3891_1) or (C_linearis_contig102_809_1) or (C_linearis_contig1_260_1 and C_linearis_contig28_7195_1) or (C_linearis_contig88_16355_1) or (C_linearis_contig69_14319_1) or (C_linearis_contig15_3395_1 and C_linearis_contig118_1742_1) or (C_linearis_contig13_2214_1) or (C_linearis_contig18_4184_1) or (C_linearis_contig21_5465_1) or (C_linearis_contig3_7976_1 and C_linearis_contig84_16125_1) or (C_linearis_contig28_7195_1) or (C_linearis_contig3_7976_1) or (C_linearis_contig13_2372_1 and C_linearis_contig13_2371_1) or (C_linearis_contig9_16537_1) or (C_linearis_contig118_1742_1) or (C_linearis_contig12_1846_1) or (C_linearis_contig71_14751_1) or (C_linearis_contig23_5864_1) or (C_linearis_contig77_15282_1) or (C_linearis_contig9_16472_1) or (C_linearis_contig75_15097_1) or (C_linearis_contig23_5799_1) or (C_linearis_contig84_16125_1) or (C_linearis_contig5_11515_1) or (C_linearis_contig1_260_1) or (C_linearis_contig28_7001_1) or (C_linearis_contig15_3395_1) or (C_linearis_contig25_6296_1) or (C_linearis_contig1_168_1) or (C_linearis_contig22_5759_1) or (C_linearis_contig1_374_1) or (C_linearis_contig69_14276_1) or (C_linearis_contig15_3394_1) | -